Pathway: Inositol phosphate metabolism - Aspergillus fumigatus
KEGG pathway afm00562
Organism: Aspergillus fumigatus (Eukaryotes > Fungi > Ascomycetes > Eurotiomycetes)
Genes are placed on KEGG's reference pathway by orthology. The organism may not use every step.
Class: Metabolism > Carbohydrate metabolism

## Inositol phosphate metabolism, PI=> PIP2 => Ins(1,4,5)P3 => Ins(1,3,4,5)P4 (module M00130, partly present)
(1) 1-Phosphatidyl-D-myo-inositol => 1-Phosphatidyl-1D-myo-inositol 4-phosphate. ATP + 1-Phosphatidyl-D-myo-inositol <=> ADP + 1-Phosphatidyl-1D-myo-inositol 4-phosphate (R03361, EC 2.7.1.67). Catalysed by phosphatidylinositol 4-kinase A: AFUA_7G03760; phosphatidylinositol 4-kinase type 2: AFUA_2G13370.
(2) 1-Phosphatidyl-1D-myo-inositol 4-phosphate => 1-Phosphatidyl-D-myo-inositol 4,5-bisphosphate. ATP + 1-Phosphatidyl-1D-myo-inositol 4-phosphate <=> ADP + 1-Phosphatidyl-D-myo-inositol 4,5-bisphosphate (R03469, EC 2.7.1.68). Catalysed by 1-phosphatidylinositol-4-phosphate 5-kinase: AFUA_3G06080.
(3) 1-Phosphatidyl-D-myo-inositol 4,5-bisphosphate => D-myo-Inositol 1,4,5-trisphosphate. 1-Phosphatidyl-D-myo-inositol 4,5-bisphosphate + H2O <=> D-myo-Inositol 1,4,5-trisphosphate + 1,2-Diacyl-sn-glycerol (R03435, EC 3.1.4.11). Catalysed by phosphatidylinositol phospholipase C, delta: AFUA_1G13250.
(4) D-myo-Inositol 1,4,5-trisphosphate => 1D-myo-Inositol 1,3,4,5-tetrakisphosphate. Reaction R03433. No gene is listed for this step.

## Further reactions
* 1D-myo-Inositol 3-phosphate => myo-Inositol. 1D-myo-Inositol 3-phosphate + H2O <=> myo-Inositol + Orthophosphate (R01187, EC 3.1.3.25). Catalysed by myo-inositol-1(or 4)-monophosphatase: AFUA_1G11600, AFUA_3G04250.
* 1D-myo-Inositol 1,3,4,6-tetrakisphosphate => 1D-myo-Inositol 1,3,4,5,6-pentakisphosphate. ATP + 1D-myo-Inositol 1,3,4,6-tetrakisphosphate <=> ADP + 1D-myo-Inositol 1,3,4,5,6-pentakisphosphate (R03478, EC 2.7.1.140). Catalysed by inositol-polyphosphate multikinase: AFUA_5G11450.
* 1D-myo-Inositol 1,3,4,5,6-pentakisphosphate => Phytic acid. Phytic acid + ADP <=> 1D-myo-Inositol 1,3,4,5,6-pentakisphosphate + ATP (R05202, EC 2.7.1.158). Catalysed by inositol-pentakisphosphate 2-kinase: AFUA_4G09910.
* 1-Phosphatidyl-D-myo-inositol => Inositol 1-phosphate. 1-Phosphatidyl-D-myo-inositol + H2O <=> Inositol 1-phosphate + 1,2-Diacyl-sn-glycerol (R03332, EC 3.1.4.11, 3.1.4.3, 4.6.1.13). Catalysed by phospholipase C: AFUA_3G01530; 1-phosphatidylinositol phosphodiesterase: AFUA_4G12000; phosphatidylinositol phospholipase C, delta: AFUA_1G13250.
* Inositol 1-phosphate => myo-Inositol. Inositol 1-phosphate + H2O <=> myo-Inositol + Orthophosphate (R01185, EC 3.1.3.25). Catalysed by myo-inositol-1(or 4)-monophosphatase: AFUA_1G11600, AFUA_3G04250.
* myo-Inositol <=> 2,4,6/3,5-Pentahydroxycyclohexanone. myo-Inositol + NAD+ <=> 2,4,6/3,5-Pentahydroxycyclohexanone + NADH + H+ (R01183, EC 1.1.1.18). Catalysed by myo-inositol 2-dehydrogenase / D-chiro-inositol 1-dehydrogenase: AFUA_2G10240.
* 3-Oxopropanoate => Acetyl-CoA. 3-Oxopropanoate + CoA + NAD+ <=> Acetyl-CoA + CO2 + NADH + H+ (R00705, EC 1.2.1.18, 1.2.1.27). Catalysed by malonate-semialdehyde dehydrogenase (acetylating) / methylmalonate-semialdehyde dehydrogenase: AFUA_4G12870.
* 3-Oxopropanoate => Acetyl-CoA. 3-Oxopropanoate + CoA + NADP+ <=> Acetyl-CoA + CO2 + NADPH + H+ (R00706, EC 1.2.1.18). Catalysed by malonate-semialdehyde dehydrogenase (acetylating) / methylmalonate-semialdehyde dehydrogenase: AFUA_4G12870.
* Glycerone phosphate => D-Glyceraldehyde 3-phosphate. D-Glyceraldehyde 3-phosphate <=> Glycerone phosphate (R01015, EC 5.3.1.1). Catalysed by triosephosphate isomerase (TIM): AFUA_2G11020, AFUA_5G13450.
* myo-Inositol => D-Glucuronate. myo-Inositol + Oxygen <=> D-Glucuronate + H2O (R01184, EC 1.13.99.1). Catalysed by inositol oxygenase: AFUA_2G10230.
* myo-Inositol => 1-Phosphatidyl-D-myo-inositol. CDP-diacylglycerol + myo-Inositol <=> CMP + 1-Phosphatidyl-D-myo-inositol (R01802, EC 2.7.8.11). Catalysed by CDP-diacylglycerol--inositol 3-phosphatidyltransferase: AFUA_1G15790.
* 1-Phosphatidyl-D-myo-inositol => 1-Phosphatidyl-1D-myo-inositol 3-phosphate. ATP + 1-Phosphatidyl-D-myo-inositol <=> ADP + 1-Phosphatidyl-1D-myo-inositol 3-phosphate (R03362, EC 2.7.1.137). Catalysed by phosphatidylinositol 3-kinase: AFUA_5G08670.
* 1-Phosphatidyl-D-myo-inositol 4,5-bisphosphate => 1-Phosphatidyl-1D-myo-inositol 4-phosphate. 1-Phosphatidyl-D-myo-inositol 4,5-bisphosphate + H2O <=> 1-Phosphatidyl-1D-myo-inositol 4-phosphate + Orthophosphate (R04404, EC 3.1.3.36). Catalysed by inositol polyphosphate 5-phosphatase INPP5B/F: AFUA_5G07860; synaptojanin: AFUA_7G03680.
* 1-Phosphatidyl-1D-myo-inositol 3-phosphate => 1-Phosphatidyl-1D-myo-inositol 3,5-bisphosphate. ATP + 1-Phosphatidyl-1D-myo-inositol 3-phosphate <=> ADP + 1-Phosphatidyl-1D-myo-inositol 3,5-bisphosphate (R05802, EC 2.7.1.150). Catalysed by 1-phosphatidylinositol-3-phosphate 5-kinase: AFUA_6G07440.
* 1-Phosphatidyl-1D-myo-inositol 3,5-bisphosphate => 1-Phosphatidyl-1D-myo-inositol 5-phosphate. 1-Phosphatidyl-1D-myo-inositol 3,5-bisphosphate + H2O <=> 1-Phosphatidyl-1D-myo-inositol 5-phosphate + Orthophosphate (R10928, EC 3.1.3.95). Catalysed by myotubularin-related protein 6/7/8: AFUA_1G05640.
* Phosphatidylinositol-3,4,5-trisphosphate => 1-Phosphatidyl-1D-myo-inositol 3,4-bisphosphate. Phosphatidylinositol-3,4,5-trisphosphate + H2O <=> 1-Phosphatidyl-1D-myo-inositol 3,4-bisphosphate + Orthophosphate (R09827, EC 3.1.3.36). Catalysed by inositol polyphosphate 5-phosphatase INPP5B/F: AFUA_5G07860; synaptojanin: AFUA_7G03680.
* 1-Phosphatidyl-1D-myo-inositol 3,5-bisphosphate => 1-Phosphatidyl-1D-myo-inositol 3-phosphate. 1-Phosphatidyl-1D-myo-inositol 3,5-bisphosphate + H2O <=> 1-Phosphatidyl-1D-myo-inositol 3-phosphate + Orthophosphate (R12124, EC 3.1.3.-). Catalysed by phosphatidylinositol 3,5-bisphosphate 5-phosphatase: AFUA_2G16640.
* 1-Phosphatidyl-1D-myo-inositol 4-phosphate => 1-Phosphatidyl-D-myo-inositol. 1-Phosphatidyl-1D-myo-inositol 4-phosphate + H2O <=> 1-Phosphatidyl-D-myo-inositol + Orthophosphate (R11680, EC 3.1.3.-). Catalysed by phosphatidylinositol 4-phosphatase: AFUA_4G08050.
* myo-Inositol 4-phosphate => myo-Inositol. myo-Inositol 4-phosphate + H2O <=> myo-Inositol + Orthophosphate (R01186, EC 3.1.3.25). Catalysed by myo-inositol-1(or 4)-monophosphatase: AFUA_1G11600, AFUA_3G04250.
* D-myo-Inositol 1,4,5-trisphosphate => 1D-myo-Inositol 1,4,5,6-tetrakisphosphate. ATP + D-myo-Inositol 1,4,5-trisphosphate <=> ADP + 1D-myo-Inositol 1,4,5,6-tetrakisphosphate (R05800, EC 2.7.1.151). Catalysed by inositol-polyphosphate multikinase: AFUA_5G11450.
* 1D-myo-Inositol 1,4,5,6-tetrakisphosphate => 1D-myo-Inositol 1,3,4,5,6-pentakisphosphate. ATP + 1D-myo-Inositol 1,4,5,6-tetrakisphosphate <=> ADP + 1D-myo-Inositol 1,3,4,5,6-pentakisphosphate (R05801, EC 2.7.1.151). Catalysed by inositol-polyphosphate multikinase: AFUA_5G11450.
* D-Glucose 6-phosphate <=> 1D-myo-Inositol 3-phosphate (R07324, EC 5.5.1.4). Catalysed by myo-inositol-1-phosphate synthase: AFUA_2G01010.
* 1D-chiro-Inositol <=> 1-Keto-D-chiro-inositol. 1D-chiro-Inositol + NAD+ <=> 1-Keto-D-chiro-inositol + NADH + H+ (R09951, EC 1.1.1.369). Catalysed by myo-inositol 2-dehydrogenase / D-chiro-inositol 1-dehydrogenase: AFUA_2G10240.

## Other genes on the map
* AFUA_1G17590: phosphoesterase superfamily protein [K28319; EC 3.1.1.124]
* AFUA_7G04910: phosphatidylglycerol specific phospholipase C [K28319; EC 3.1.1.124]
